Organism: Candidatus Thiodiazotropha endolucinida. Proteins placed by automatic annotation (unreviewed entries).

Member: cytochrome-c oxidase (EC 7.1.1.9). Genes: CODIS_24530 (A0A7Z0VKX3), ctaD (CODIS_41010, A0A7Z1ADS4)
  4 Fe(II)-[cytochrome c] + O2 + 8 H(+)(in) = 4 Fe(III)-[cytochrome c] + 2 H2O + 4 H(+)(out) [RHEA:11436]
Other members. Genes: fixP (CODIS_24500, A0A7Z0VKB9)

Pathway: oxidative phosphorylation (energy metabolism) in Candidatus Thiodiazotropha endolucinida.
